Glycolysis in Methanoculleus taiwanensis

Class: Carbohydrate degradation. Proteins placed by automatic annotation (unreviewed entries).

Sub-pathway: D-glyceraldehyde 3-phosphate and glycerone phosphate from D-glucose
Step 2 of 4: glucose-6-phosphate isomerase (EC 5.3.1.9). Genes: ABH15_06810 (A0A498GZW1), ABH15_03205 (A0A498H2V8)
  alpha-D-glucose 6-phosphate = beta-D-fructose 6-phosphate [RHEA:11816]
Step 3 of 4: diphosphate--fructose-6-phosphate 1-phosphotransferase (EC 2.7.1.90). Genes: pfp (ABH15_07860, A0A498GZL2)
  beta-D-fructose 6-phosphate + diphosphate = beta-D-fructose 1,6-bisphosphate + phosphate + H(+) [RHEA:13613]
Step 3 of 4: 6-phosphofructokinase (EC 2.7.1.11). Genes: ABH15_09260 (A0A498H126)
  beta-D-fructose 6-phosphate + ATP = beta-D-fructose 1,6-bisphosphate + ADP + H(+) [RHEA:16109]

Sub-pathway: D-glyceraldehyde 3-phosphate from glycerone phosphate
Step 1 of 1: triose-phosphate isomerase (EC 5.3.1.1). Genes: tpiA (ABH15_10635, A0A498GWE8)
  D-glyceraldehyde 3-phosphate = dihydroxyacetone phosphate [RHEA:18585]

Sub-pathway: pyruvate from D-glyceraldehyde 3-phosphate
Step 1 of 5: glyceraldehyde-3-phosphate dehydrogenase (phosphorylating) (EC 1.2.1.12); glyceraldehyde-3-phosphate dehydrogenase (NAD(P)(+)) (phosphorylating) (EC 1.2.1.59). Genes: gap (ABH15_01265, A0A498H4N7)
  D-glyceraldehyde 3-phosphate + phosphate + NAD(+) = (2R)-3-phospho-glyceroyl phosphate + NADH + H(+) [RHEA:10300]
  D-glyceraldehyde 3-phosphate + phosphate + NADP(+) = (2R)-3-phospho-glyceroyl phosphate + NADPH + H(+) [RHEA:10296]
Step 2 of 5: phosphoglycerate kinase (EC 2.7.2.3). Genes: pgk (ABH15_11910, A0A498GZ73), pgk (ABH15_02110, A0A498H1W7)
  (2R)-3-phosphoglycerate + ATP = (2R)-3-phospho-glyceroyl phosphate + ADP [RHEA:14801]
Step 3 of 5: phosphoglycerate mutase (2,3-diphosphoglycerate-dependent) (EC 5.4.2.11); phosphoglycerate mutase (2,3-diphosphoglycerate-independent) (EC 5.4.2.12). Genes: ABH15_06470 (A0A498GYW5), gpmA (ABH15_09225, A0A498H0W4), apgM (ABH15_02785, A0A498H2P8)
  (2R)-2-phosphoglycerate = (2R)-3-phosphoglycerate [RHEA:15901]
Step 4 of 5: phosphopyruvate hydratase (EC 4.2.1.11). Genes: eno (ABH15_13325, A0A498GXF4), eno (ABH15_08170, A0A498H0V0)
  (2R)-2-phosphoglycerate = phosphoenolpyruvate + H2O [RHEA:10164]
Step 5 of 5: pyruvate kinase (EC 2.7.1.40). Genes: ABH15_03440 (A0A498H5K3)
  pyruvate + ATP = phosphoenolpyruvate + ADP + H(+) [RHEA:18157]
